One subsystem of EMBL GEMs Halonatronum saccharophilum DSM 13868, a genome-scale metabolic model of Halonatronum saccharophilum DSM 13868: 5 reactions and 5 genes.
The model file names no subsystems; reactions are grouped by the subsystem or pathway that their identifiers have in BiGG, VMH, KEGG or MetaCyc, so a group may be only a fragment of its pathway.

1. Aconitase, EC 4.2.1.3
   Citrate <=> Isocitrate  (cytosol)
   Genes: WP_027338835.1

2. Aconitase (half-reaction B, Isocitrate hydro-lyase), EC 4.2.1.3
   Cis-Aconitate + H2O <=> Isocitrate  (cytosol)
   Genes: WP_027338835.1

3. Aconitase (half-reaction A, Citrate hydro-lyase), EC 4.2.1.3
   Citrate <=> Cis-Aconitate + H2O  (cytosol)
   Genes: WP_027338835.1

4. Fumarase, EC 4.2.1.2
   Fumarate + H2O <=> L-Malate  (cytosol)
   Genes: WP_027338898.1 and WP_027338899.1

5. Malate dehydrogenase, EC 1.1.1.37
   L-Malate + NAD+ <=> H+ + NADH + Oxaloacetate  (cytosol)
   Genes: WP_027338940.1 or WP_027340299.1

Subsystem: Citric Acid Cycle